# cAMP signaling pathway - Ovis canadensis (bighorn sheep)
KEGG pathway ocan04024
Organism: Ovis canadensis (bighorn sheep) (Eukaryotes > Animals > Mammals > Artiodactyla)
Projected from a reference pathway through KEGG orthologs, so not all of it need apply to this organism.
Only part of this genome's gene assignments is listed here.
Class: Environmental Information Processing > Signal transduction

## Interactions and regulation (reference wiring, genes placed by orthology)
Key: -> activation, -| inhibition, => induced expression, =| repressed expression, --- binding, -+- dissociation, ..> indirect effect, -/- lost interaction, ... state change.
Prostaglandin I2 -> ADRB1 group (ADRB1, DRD1, DRD5, ADORA2A, HTR6, PTGER2, CRHR2, LHCGR, MC2R, FSHR, GIPR)
ADRB1 group -> GNAS/138417600 [GNAS]
GNAS/138417600 [GNAS] -> ADCY1 group (ADCY1, ADCY2, ADCY3, ADCY4, ADCY5, ADCY6, ADCY7, ADCY8, ADCY9)
ADCY1 group -> 3',5'-Cyclic AMP
3',5'-Cyclic AMP -> HCN2; CNGA1 group (CNGA1, CNGA2, CNGA3, CNGB3); RAPGEF3/RAPGEF4; PRKACA/PRKACB; POPDC2/POPDC3
RAPGEF3/RAPGEF4 -> RRAS/RRAS2/138434394 [RRAS2]; MAPK8/MAPK9/MAPK10; RAP1B
RRAS/RRAS2/138434394 [RRAS2] -> PLD2/PLD1
PLD2/PLD1 -> Phosphatidate
RAP1B -> TIAM1; VAV2/VAV1/VAV3; AFDN; PIK3CD group (PIK3CD, PIK3CA, PIK3CB, PIK3R1, PIK3R2, PIK3R3); BRAF; RAF1
BRAF -> MAP2K1/MAP2K2 (phosphorylation)
MAP2K1/MAP2K2 -> MAPK1/MAPK3 (phosphorylation)
MAPK1/MAPK3 -> CREB1 group (CREB1, CREB3L4, CREB3L1, CREB3, CREB3L2, CREB3L3, CREB5) (phosphorylation)
CREB1 group => BDNF; FOS; JUN
RAF1 -> MAP2K1/MAP2K2 (phosphorylation)
PIK3CD group -> AKT3/AKT2/AKT1 (indirect effect)
PRKACA/PRKACB -> SOX9; 138422626 [ORAI1]
PRKACA/PRKACB -| BAD; RHOA; NFATC1; GLI3; RAF1 (phosphorylation)
PRKACA/PRKACB -> the complex of CREBBP/EP300 + CREB1 group; the complex of NFKB1/RELA + NFKBIA; PPARA; PLN; RYR2; GRIN2A group (GRIN2A, GRIN2C, GRIN2D, GRIN3B); GRIA2/GRIA3/GRIA4; CFTR; SLC9A1; ATP2B4 group (ATP2B4, ATP2B2, ATP2B1, ATP2B3, 138415974 [ATP2B]); CACNA1C/CACNA1D/CACNA1S; PDE4D group (PDE4D, PDE4C, PDE4A, PDE4B, PDE10A); LIPE; TNNI3 (phosphorylation)
GLI3 => GLI1; PTCH1; HHIP
NFATC1 => F2R
PPARA => ACOX1/ACOX3
SOX9 => AMH
RHOA -> ROCK1/ROCK2
ROCK1/ROCK2 -| PPP1R12A (phosphorylation)
POPDC2/POPDC3 --- KCNK2
Oleoylethanolamide -> ADRB1 group
L-Adrenaline -> ADRB1 group; HTR1A group (HTR1A, HTR1F, HTR1D, HTR1E, HTR1B, CHRM1, CHRM2, DRD2, ADORA1, EDNRA, NPY1R, SSTR2, SSTR5, FFAR2, SUCNR1, PTGER3, OXTR, GHSR)
HTR1A group -> GNAI2/GNAI3/GNAI1
GNAI2/GNAI3/GNAI1 -| ADCY1 group
VIP -> ADRB1 group
GCG -> ADRB1 group
GPHA2 -> ADRB1 group
L-Noradrenaline -> ADRB1 group; HTR1A group
CGA -> ADRB1 group
CRH -> ADRB1 group
CGA/138420560 [FSHB] -> ADRB1 group
ADCYAP1 -> ADRB1 group
POMC -> ADRB1 group
Serotonin -> ADRB1 group; HTR1A group
Dopamine -> ADRB1 group; HTR1A group
3-Hydroxyoctanoate -> HTR1A group
4-Aminobutanoate -> HTR1A group
EDN1 -> HTR1A group
(S)-Lactate -> HTR1A group
SST -> HTR1A group
Adenosine -> ADRB1 group; HTR1A group
Acetylcholine -> HTR1A group
(R)-3-Hydroxybutanoate -> HTR1A group
Succinate -> HTR1A group
Prostaglandin E2 -> ADRB1 group; HTR1A group
PPP1CC/PPP1CA/PPP1CB -| CREB1 group
NPY -> HTR1A group
Calcium cation -> CALML6 group (CALML6, CALM3, CALM2, CALML4, CALM1, 138417866 [CALM], 138930981 [CALM])
CALML6 group -> ADCY1 group
CAMK2G group (CAMK2G, CAMK2B, CAMK2D, CAMK4) -| ADCY1 group
CAMK2G group -| PDE4D group (phosphorylation)
NFKB1/RELA => AMH

## Genes
ACOX1 (138414523): acyl-CoA oxidase [K00232; EC 1.3.3.6]
ACOX3 (138442210): acyl-CoA oxidase [K00232; EC 1.3.3.6]
PIK3CD (138416502): phosphatidylinositol-4,5-bisphosphate 3-kinase catalytic subunit alpha/beta/delta [K00922; EC 2.7.1.153]
PIK3CA (138423491): phosphatidylinositol-4,5-bisphosphate 3-kinase catalytic subunit alpha/beta/delta [K00922; EC 2.7.1.153]
PIK3CB (138425832): phosphatidylinositol-4,5-bisphosphate 3-kinase catalytic subunit alpha/beta/delta [K00922; EC 2.7.1.153]
PLD2 (138414826): phospholipase D1/2 [K01115; EC 3.1.4.4]
PLD1 (138423777): phospholipase D1/2 [K01115; EC 3.1.4.4]
ATP1B1 (138416446): sodium/potassium-transporting ATPase subunit beta [K01540]
138422136: sodium/potassium-transporting ATPase subunit beta [K01540]
ATP1B3 (138425736): sodium/potassium-transporting ATPase subunit beta [K01540]
138446292: sodium/potassium-transporting ATPase subunit beta [K01540]
ATP1B2 (138447470): sodium/potassium-transporting ATPase subunit beta [K01540]
ATP1B4 (138931162): sodium/potassium-transporting ATPase subunit beta [K01540]
BAD (138426998): Bcl-2-antagonist of cell death [K02158]
CALML6 (138415838): calmodulin [K02183]
138417866: calmodulin [K02183]
CALM3 (138418203): calmodulin [K02183]
CALM2 (138436962): calmodulin [K02183]
CALML4 (138443328): calmodulin [K02183]
CALM1 (138443945): calmodulin [K02183]
138930981: calmodulin [K02183]
NFKB1 (138442363): nuclear factor NF-kappa-B p105 subunit [K02580]
PIK3R1 (138421834): phosphoinositide-3-kinase regulatory subunit alpha/beta/delta [K02649]
PIK3R2 (138440105): phosphoinositide-3-kinase regulatory subunit alpha/beta/delta [K02649]
PIK3R3 (138440360): phosphoinositide-3-kinase regulatory subunit alpha/beta/delta [K02649]
F2R (138444271): coagulation factor II (thrombin) receptor [K03914]
CHRM1 (138426531): muscarinic acetylcholine receptor M1 [K04129]
CHRM2 (138439536): muscarinic acetylcholine receptor M2 [K04130]
ADRB1 (138427755): adrenergic receptor beta-1 [K04141]
DRD1 (138444270): dopamine receptor D1 [K04144]
DRD2 (138421163): dopamine receptor D2 [K04145]
HTR1A (138421744): 5-hydroxytryptamine receptor 1 [K04153]
HTR1F (138430413): 5-hydroxytryptamine receptor 1 [K04153]
HTR1D (138434411): 5-hydroxytryptamine receptor 1 [K04153]
HTR1E (138445100): 5-hydroxytryptamine receptor 1 [K04153]
HTR1B (138445203): 5-hydroxytryptamine receptor 1 [K04153]
HTR6 (138433071): 5-hydroxytryptamine receptor 6 [K04162]
EDNRA (138422180): endothelin receptor type A [K04197]
MC2R (138428474): melanocortin 2 receptor [K04200]
NPY1R (138442078): neuropeptide Y receptor type 1 [K04204]
SSTR2 (138414773): somatostatin receptor 2 [K04218]
SSTR5 (138429783): somatostatin receptor 5 [K04221]
OXTR (138424733): oxytocin receptor [K04229]
FSHR (138436957): follicle stimulating hormone receptor [K04247]
LHCGR (138438128): lutropin-choriogonadotropic hormone receptor [K04248]
PTGER2 (138444279): prostaglandin E receptor 2 [K04259]
PTGER3 (138442669): prostaglandin E receptor 3 [K04260]
ADORA1 (138416302): adenosine receptor A1 [K04265]
ADORA2A (138422953): adenosine receptor A2a [K04266]
GHSR (138423676): growth hormone secretagogue receptor [K04284]
FFAR2 (138418763): free fatty acid receptor 2 [K04328]
PRKACA (138440826): protein kinase A [K04345; EC 2.7.11.11]
PRKACB (138443585): protein kinase A [K04345; EC 2.7.11.11]
RAPGEF4 (138433858): Rap guanine nucleotide exchange factor 4 [K04351]
BDNF (138420552): brain-derived neurotrophic factor [K04355]
BRAF (138439564): B-Raf proto-oncogene serine/threonine-protein kinase [K04365; EC 2.7.11.1]
RAF1 (138424298): RAF proto-oncogene serine/threonine-protein kinase [K04366; EC 2.7.11.1]
MAP2K1 (138444295): mitogen-activated protein kinase kinase 1 [K04368; EC 2.7.12.2]
MAP2K2 (138440265): mitogen-activated protein kinase kinase 2 [K04369; EC 2.7.12.2]
MAPK1 (138422868): mitogen-activated protein kinase 1/3 [K04371; EC 2.7.11.24]
MAPK3 (138428981): mitogen-activated protein kinase 1/3 [K04371; EC 2.7.11.24]
FOS (138443198): proto-oncogene protein c-fos [K04379]
MAPK8 (138430308): mitogen-activated protein kinase 8/9/10 (c-Jun N-terminal kinase) [K04440; EC 2.7.11.24]
MAPK9 (138440071): mitogen-activated protein kinase 8/9/10 (c-Jun N-terminal kinase) [K04440; EC 2.7.11.24]
MAPK10 (138442181): mitogen-activated protein kinase 8/9/10 (c-Jun N-terminal kinase) [K04440; EC 2.7.11.24]
NFATC1 (138428491): nuclear factor of activated T-cells, cytoplasmic 1 [K04446]
JUN (138441758): transcription factor AP-1 [K04448]
AKT3 (138416431): RAC serine/threonine-protein kinase [K04456; EC 2.7.11.1]
AKT2 (138418135): RAC serine/threonine-protein kinase [K04456; EC 2.7.11.1]
AKT1 (138423522): RAC serine/threonine-protein kinase [K04456; EC 2.7.11.1]
CREBBP (138429303): E1A/CREB-binding protein [K04498; EC 2.3.1.48]
EP300 (138437944): E1A/CREB-binding protein [K04498; EC 2.3.1.48]
RHOA (138424876): Ras homolog gene family, member A [K04513]
ROCK1 (138428290): Rho-associated protein kinase 1 [K04514; EC 2.7.11.39]
CAMK2G (138430163): calcium/calmodulin-dependent protein kinase (CaM kinase) II [K04515; EC 2.7.11.17]
CAMK2B (138438885): calcium/calmodulin-dependent protein kinase (CaM kinase) II [K04515; EC 2.7.11.17]
CAMK2D (138442297): calcium/calmodulin-dependent protein kinase (CaM kinase) II [K04515; EC 2.7.11.17]
CRHR2 (138438820): corticotropin releasing hormone receptor 2 [K04579]
GIPR (138419554): gastric inhibitory polypeptide receptor [K04580]
GNAI2 (138424379): guanine nucleotide-binding protein G(i) subunit alpha [K04630]
GNAI3 (138432154): guanine nucleotide-binding protein G(i) subunit alpha [K04630]
GNAI1 (138439242): guanine nucleotide-binding protein G(i) subunit alpha [K04630]
GNAS (138417599): guanine nucleotide-binding protein G(s) subunit alpha [K04632]
138417600: guanine nucleotide-binding protein G(s) subunit alpha [K04632]
AMH (138441082): anti-mullerian hormone [K04665]
NFKBIA (138423145): NF-kappa-B inhibitor alpha [K04734]
RELA (138427043): transcription factor p65 [K04735]
CACNA1C (138437899): voltage-dependent calcium channel L type alpha-1C [K04850]
CACNA1D (138424507): voltage-dependent calcium channel L type alpha-1D [K04851]
CACNA1S (138416233): voltage-dependent calcium channel L type alpha-1S [K04857]
KCNK2 (138416158): potassium channel subfamily K member 2 [K04913]
CNGA1 (138442134): cyclic nucleotide gated channel alpha 1 [K04948]
CNGA2 (138930396): cyclic nucleotide gated channel alpha 2 [K04949]
CNGA3 (138435666): cyclic nucleotide gated channel alpha 3 [K04950]
CNGB3 (138445879): cyclic nucleotide gated channel beta 3 [K04953]
HCN2 (138441237): hyperpolarization activated cyclic nucleotide-gated potassium channel 2 [K04955]
RYR2 (138430002): ryanodine receptor 2 [K04962]
CFTR (138439315): cystic fibrosis transmembrane conductance regulator [K05031; EC 5.6.1.6]
GRIA2 (138422547): glutamate receptor 2 [K05198]
GRIA3 (138930473): glutamate receptor 3 [K05199]
GRIA4 (138421063): glutamate receptor 4 [K05200]
GRIN2A (138428704): glutamate receptor ionotropic, NMDA 2A [K05209]
GRIN2C (138415400): glutamate receptor ionotropic, NMDA 2C [K05211]
GRIN2D (138419019): glutamate receptor ionotropic, NMDA 2D [K05212]
GRIN3B (138441258): glutamate receptor ionotropic, NMDA 3B [K05214]
POMC (138438076): proopiomelanocortin [K05228]
NPY (138439711): neuropeptide Y [K05232]
SST (138430948): somatostatin [K05237]
138420560: follitropin subunit beta [K05250]
CRH (138445802): corticotropin-releasing hormone [K05256]
GCG (138434682): glucagon [K05259]
ADCYAP1 (138428335): pituitary adenylate cyclase-activating polypeptide [K05262]
VIP (138445005): vasoactive intestinal peptide [K05264]
AFDN (138445409): afadin [K05702]
VAV2 (138435344): guanine nucleotide exchange factor VAV [K05730]
VAV1 (138440228): guanine nucleotide exchange factor VAV [K05730]
VAV3 (138445333): guanine nucleotide exchange factor VAV [K05730]
TIAM1 (138418276): T-lymphoma invasion and metastasis-inducing protein 1 [K05731]
SLC9A1 (138432999): solute carrier family 9 (sodium/hydrogen exchanger), member 1 [K05742]
DRD5 (138442938): dopamine receptor D5 [K05840]
138415974: P-type Ca2+ transporter type 2B [K05850; EC 7.2.2.10]
ATP2B4 (138416306): P-type Ca2+ transporter type 2B [K05850; EC 7.2.2.10]
ATP2B2 (138424282): P-type Ca2+ transporter type 2B [K05850; EC 7.2.2.10]
ATP2B1 (138437244): P-type Ca2+ transporter type 2B [K05850; EC 7.2.2.10]
ATP2B3 (138930377): P-type Ca2+ transporter type 2B [K05850; EC 7.2.2.10]
PLN (138445265): phospholamban [K05852]
ATP2A3 (138414916): P-type Ca2+ transporter type 2A [K05853; EC 7.2.2.10]
ATP2A2 (138422641): P-type Ca2+ transporter type 2A [K05853; EC 7.2.2.10]
ATP2A1 (138428919): P-type Ca2+ transporter type 2A [K05853; EC 7.2.2.10]
CAMK4 (138441554): calcium/calmodulin-dependent protein kinase IV [K05869; EC 2.7.11.17]
CREB1 (138434151): cyclic AMP-responsive element-binding protein 1 [K05870]
PTCH1 (138432558): patched 1 [K06225]
GLI3 (138439433): zinc finger protein GLI3 [K06230]
HHIP (138422190): hedgehog interacting protein [K06231]
PPP1CC (138422653): serine/threonine-protein phosphatase PP1 catalytic subunit [K06269; EC 3.1.3.16]
PPP1CA (138426817): serine/threonine-protein phosphatase PP1 catalytic subunit [K06269; EC 3.1.3.16]
PPP1CB (138436762): serine/threonine-protein phosphatase PP1 catalytic subunit [K06269; EC 3.1.3.16]
PPP1R12A (138437219): protein phosphatase 1 regulatory subunit 12A [K06270]
LIPE (138418910): hormone-sensitive lipase [K07188; EC 3.1.1.79]
PPARA (138437978): peroxisome proliferator-activated receptor alpha [K07294]
RRAS (138419086): Ras-related protein R-Ras [K07829]
RRAS2 (138420820): Ras-related protein R-Ras2 [K07830]
138434394: Ras-related protein R-Ras2 [K07830]
RAP1B (138437412): Ras-related protein Rap-1B [K07836]
RAPGEF3 (138435820): Rap guanine nucleotide exchange factor 3 [K08014]
ADCY1 (138438866): adenylate cyclase 1 [K08041; EC 4.6.1.1]
ADCY2 (138421786): adenylate cyclase 2 [K08042; EC 4.6.1.1]
ADCY3 (138436714): adenylate cyclase 3 [K08043; EC 4.6.1.1]
ADCY4 (138443374): adenylate cyclase 4 [K08044; EC 4.6.1.1]
ADCY5 (138421320): adenylate cyclase 5 [K08045; EC 4.6.1.1]
ADCY6 (138435803): adenylate cyclase 6 [K08046; EC 4.6.1.1]
ADCY7 (138418442): adenylate cyclase 7 [K08047; EC 4.6.1.1]
ADCY8 (138446174): adenylate cyclase 8 [K08048; EC 4.6.1.1]
ADCY9 (138429305): adenylate cyclase 9 [K08049; EC 4.6.1.1]
CGA (138445099): glycoprotein hormones alpha chain [K08522]
CREB5 (138438823): cyclic AMP-responsive element-binding protein 5 [K09047]
CREB3L4 (138415003): cyclic AMP-responsive element-binding protein 3 [K09048]
CREB3L1 (138420682): cyclic AMP-responsive element-binding protein 3 [K09048]
CREB3 (138433482): cyclic AMP-responsive element-binding protein 3 [K09048]
CREB3L2 (138439539): cyclic AMP-responsive element-binding protein 3 [K09048]
CREB3L3 (138440262): cyclic AMP-responsive element-binding protein 3 [K09048]
SUCNR1 (138425090): succinate receptor 1 [K10042]
TNNI3 (138418299): troponin I, cardiac muscle [K12044]
PDE4D (138421973): cAMP-specific phosphodiesterase 4 [K13293; EC 3.1.4.53]
PDE4C (138440099): cAMP-specific phosphodiesterase 4 [K13293; EC 3.1.4.53]
PDE4A (138440928): cAMP-specific phosphodiesterase 4 [K13293; EC 3.1.4.53]
PDE4B (138442488): cAMP-specific phosphodiesterase 4 [K13293; EC 3.1.4.53]
138422626: calcium release-activated calcium channel protein 1 [K16056]
EDN1 (138425308): endothelin-1 [K16366]
GLI1 (138437485): zinc finger protein GLI1 [K16797]
ROCK2 (138436673): Rho-associated protein kinase 2 [K17388; EC 2.7.11.39]
SOX9 (138415444): transcription factor SOX9 (SOX group E) [K18435]
PDE10A (138445398): cAMP and cAMP-inhibited cGMP 3',5'-cyclic phosphodiesterase 10 [K18438; EC 3.1.4.17, 3.1.4.35]
GPHA2 (138427192): glycoprotein hormone alpha-2 [K25483]
POPDC2 (138420916): popeye domain-containing protein 2 [K26206]
POPDC3 (138444795): popeye domain-containing protein 3 [K26207]
